Nicotinate and nicotinamide metabolism - Stakelama tenebrarum
KEGG pathway spzr00760
Organism: Stakelama tenebrarum (Prokaryotes > Bacteria > Alphaproteobacteria > Stakelama)
Derived from the reference map by orthology, which does not show that the pathway is active here.
Class: Metabolism > Metabolism of cofactors and vitamins

NAD biosynthesis, aspartate => quinolinate => NAD (module M00115, complete in this genome):
1) L-Aspartate => Iminoaspartate. L-Aspartate + Oxygen <=> Iminoaspartate + Hydrogen peroxide (R00481, EC 1.4.3.16). Catalysed by L-aspartate oxidase: nadB (G5C33_01865).
2) Iminoaspartate => Quinolinate. Quinolinate + 2 H2O + Orthophosphate <=> Iminoaspartate + Glycerone phosphate (R04292, EC 2.5.1.72). Catalysed by quinolinate synthase: nadA (G5C33_16345).
3) Quinolinate => Nicotinate D-ribonucleotide. Nicotinate D-ribonucleotide + Diphosphate + CO2 <=> Quinolinate + 5-Phospho-alpha-D-ribose 1-diphosphate (R03348, EC 2.4.2.19). Catalysed by nicotinate-nucleotide pyrophosphorylase (carboxylating): nadC (G5C33_16335).
4) Nicotinate D-ribonucleotide <=> Deamino-NAD+. ATP + Nicotinate D-ribonucleotide <=> Diphosphate + Deamino-NAD+ (R03005, EC 2.7.7.18). Catalysed by nicotinate-nucleotide adenylyltransferase: G5C33_00730.
5) Deamino-NAD+ => NAD+. ATP + Deamino-NAD+ + L-Glutamine + H2O <=> AMP + Diphosphate + NAD+ + L-Glutamate (R00257, EC 6.3.5.1). Catalysed by NAD+ synthase (glutamine-hydrolysing): G5C33_08860.

Further reactions:
* Maleamate => Maleic acid. Maleic acid + Ammonia <=> Maleamate + H2O (R03540, EC 3.5.1.107). Catalysed by maleamate amidohydrolase: G5C33_02915.
* Maleic acid <=> Fumarate (R01087, EC 5.2.1.1). Catalysed by maleate isomerase: G5C33_03010.
* Succinate semialdehyde => Succinate. Succinate semialdehyde + NAD+ + H2O <=> Succinate + NADH + H+ (R00713, EC 1.2.1.16). Catalysed by succinate-semialdehyde dehydrogenase / glutarate-semialdehyde dehydrogenase: G5C33_10545, G5C33_13985.
* Succinate semialdehyde => Succinate. Succinate semialdehyde + NADP+ + H2O <=> Succinate + NADPH + H+ (R00714, EC 1.2.1.16, 1.2.1.79). Catalysed by succinate-semialdehyde dehydrogenase / glutarate-semialdehyde dehydrogenase: G5C33_10545, G5C33_13985.
* Nicotinate D-ribonucleotide => Nicotinate D-ribonucleoside. Nicotinate D-ribonucleotide + H2O <=> Nicotinate D-ribonucleoside + Orthophosphate (R03346, EC 3.1.3.5). Catalysed by 5'/3'-nucleotidase: surE (G5C33_11875).
* Deamino-NAD+ => Nicotinate D-ribonucleotide. Deamino-NAD+ + H2O <=> AMP + Nicotinate D-ribonucleotide (R03004, EC 3.6.1.22, 3.6.1.9). Catalysed by NAD+ diphosphatase: nudC (G5C33_00655); nucleoside triphosphate diphosphatase: mazG (G5C33_11260).
* NAD+ => Nicotinamide D-ribonucleotide. NAD+ + H2O <=> AMP + Nicotinamide D-ribonucleotide (R00103, EC 3.6.1.22, 3.6.1.9). Catalysed by NAD+ diphosphatase: nudC; nucleoside triphosphate diphosphatase: mazG.
* Nicotinamide D-ribonucleotide <=> NAD+. ATP + Nicotinamide D-ribonucleotide <=> Diphosphate + NAD+ (R00137, EC 2.7.7.18). Catalysed by nicotinate-nucleotide adenylyltransferase: G5C33_00730.
* NAD+ => NADP+. ATP + NAD+ <=> ADP + NADP+ (R00104, EC 2.7.1.23). Catalysed by NAD+ kinase: G5C33_10305.
* NAD+ <=> NADP+. NADPH + NAD+ <=> NADP+ + NADH (R00112, EC 1.6.1.1). Catalysed by NAD(P) transhydrogenase: sthA (G5C33_15345).
* NAD+ => Nicotinamide. NAD+ + Histone N6-acetyl-L-lysine + H2O <=> Nicotinamide + Histone-L-lysine + O-Acetyl-ADP-ribose + H+ (R10633, EC 2.3.1.286). Catalysed by NAD-dependent protein deacetylase/lipoamidase: G5C33_18110.
* NAD+ => Nicotinamide. NAD+ + Protein N6-acetyl-L-lysine + H2O <=> Nicotinamide + Protein lysine + O-Acetyl-ADP-ribose + H+ (R10634, EC 2.3.1.286). Catalysed by NAD-dependent protein deacetylase/lipoamidase: G5C33_18110.
* NAD+ <=> NADP+. NADPH + NAD+ + H+ <=> NADP+ + NADH + H+ (R13176, EC 7.1.1.1). Catalysed by proton-translocating NAD(P)+ transhydrogenase subunit alpha: G5C33_18600, G5C33_18610; proton-translocating NAD(P)+ transhydrogenase subunit beta: G5C33_18595.
* Nicotinamide D-ribonucleotide => Nicotinate D-ribonucleotide. Nicotinamide D-ribonucleotide + H2O <=> Nicotinate D-ribonucleotide + Ammonia (R02322, EC 3.5.1.42). Catalysed by nicotinamide-nucleotide amidase: G5C33_11315.
* Nicotinamide D-ribonucleotide => Nicotinamide-beta-riboside. Nicotinamide D-ribonucleotide + H2O <=> Nicotinamide-beta-riboside + Orthophosphate (R02323, EC 3.1.3.5). Catalysed by 5'/3'-nucleotidase: surE.

Modules complete in this genome:
* NAD biosynthesis, aspartate => quinolinate => NAD (M00115)
